UMP biosynthesis via salvage pathway in Liquorilactobacillus vini DSM 20605

Class: Pyrimidine metabolism. Proteins placed by automatic annotation (unreviewed entries).

Sub-pathway: UMP from uracil
Step 1 of 1: uracil phosphoribosyltransferase (EC 2.4.2.9). Genes: upp (FD21_GL001935, A0A0R2C0U9)
  UMP + diphosphate = 5-phospho-alpha-D-ribose 1-diphosphate + uracil [RHEA:13017]

Sub-pathway: UMP from uridine
Step 1 of 1: uridine/cytidine kinase (EC 2.7.1.48). Genes: udk (FD21_GL001158, A0A0R2CL40)
  cytidine + ATP = CMP + ADP + H(+) [RHEA:24674]
  uridine + ATP = UMP + ADP + H(+) [RHEA:16825]
